Amino Acid Metabolism in Nocardia asteroides NBRC 15531
Subsystem of EMBL GEMs Nocardia asteroides NBRC 15531, a genome-scale metabolic model of Nocardia asteroides NBRC 15531. It holds 3 reactions and 4 genes.
The model file names no subsystems; reactions are grouped by the subsystem or pathway that their identifiers have in BiGG, VMH, KEGG or MetaCyc, so a group may be only a fragment of its pathway.

1. L-alanine dehydrogenase (ALAD_L), EC 1.4.1.1
   L-Alanine + H2O + NAD+ -> H+ + NADH + Ammonium + Pyruvate  (cytosol)
   Genes: ald [WP_022567264_1]

2. Ornithine transacetylase (ORNTAC), EC 2.3.1.35
   N2-Acetyl-L-ornithine + L-Glutamate <-> N-Acetyl-L-glutamate + Ornithine  (cytosol)
   Genes: WP_019045282.1 or argJ [WP_019046472_1]

3. Phenylacetate-CoA ligase (hydroxyphenylacetate) (PACCOAL2), EC 6.2.1.-
   ATP + CoA + 4-Hydroxyphenylacetate -> AMP + Diphosphate + 4 Hydroxyphenylacetyl CoA C29H42N7O18P3S  (cytosol)
   Genes: EL493_RS29135 [WP_019048714_1]

Genes: ald, WP_019045282.1, argJ, EL493_RS29135